FMN biosynthesis in Flavobacterium petrolei

Class: Cofactor biosynthesis. Proteins placed by automatic annotation (unreviewed entries).

Sub-pathway: FMN from riboflavin (ATP route)
Step 1 of 1: riboflavin kinase (EC 2.7.1.26); FAD synthase (EC 2.7.7.2). Genes: DR871_005080 (A0A482TTM7)
  riboflavin + ATP = FMN + ADP + H(+) [RHEA:14357]
  FMN + ATP + H(+) = FAD + diphosphate [RHEA:17237]
